Organism: Ostreococcus lucimarinus
Source: MapMan bin assignment (Mercator4 X4, Ensembl Plants 39)

KIN17 homeostasis co-regulator (1):
- Kin17 (kin17-like protein)

MapMan bin: Nutrient uptake > copper uptake > regulation
Identifier: 25.5.1
Parent bin: Nutrient uptake > copper uptake
Child terms with annotated genes: Nutrient uptake > copper uptake > regulation > KIN17 copper homeostasis co-regulator (1)
